A KEGG organism pathway
Organism: Sideroxydans lithotrophicus (Prokaryotes > Bacteria > Betaproteobacteria > Sideroxydans)
Derived from the reference map by orthology, which does not show that the pathway is active here.

[Genes]
Slit_1859: AMP-dependent synthetase and ligase [K01897; EC 6.2.1.3]
Slit_0824: Serine--pyruvate transaminase [K00830; EC 2.6.1.44, 2.6.1.45, 2.6.1.51]
Slit_0968: isocitrate dehydrogenase, NADP-dependent [K00031; EC 1.1.1.42]
Slit_0713: Catalase [K03781; EC 1.11.1.6]
Slit_2312: Superoxide dismutase [K04564; EC 1.15.1.1]

This pathway is Peroxisome - Sideroxydans lithotrophicus.
KEGG pathway slt04146
Class: Cellular Processes > Transport and catabolism
